Inorganic Ion Transport and Metabolism in Geodermatophilus soli DSM 45843
Subsystem of EMBL GEMs Geodermatophilus soli DSM 45843, a genome-scale metabolic model of Geodermatophilus soli DSM 45843. It holds 26 reactions and 26 genes.
The model file names no subsystems; reactions are grouped by the subsystem or pathway that their identifiers have in BiGG, VMH, KEGG or MetaCyc, so a group may be only a fragment of its pathway.

1. Copper (Cu+2) ABC transporter (periplasm) (CU2abcpp), EC 3.6.3.4
   ATP [cytosol] + Cu2+ [cytosol] + H2O [cytosol] → ADP [cytosol] + H+ [cytosol] + Phosphate [cytosol] + Cu2+ [periplasm]
   Genes: WP_091247803.1

2. FMNH2-dependent monooxygenase (methanesulfonate) (FDMO2), EC 1.14.14.5
   Reduced FMN + Methanesulfonate + O2 → Formaldehyde + FMN + H+ + H2O + Sulfite  (cytosol)
   Genes: WP_091239711.1

3. Fe-enterobactin transport via ABC system (periplasm) (FEENTERabcpp), EC 3.6.3.34
   ATP [cytosol] + H2O [cytosol] + Fe-enterobactin [periplasm] → ADP [cytosol] + Fe-enterobactin [cytosol] + H+ [cytosol] + Phosphate [cytosol]
   Genes: WP_091240075.1 and WP_091240086.1 and WP_091240089.1 and WP_091244855.1

4. Fe-enterobactin reduction (Fe(III)-unloading) (FEENTERR1)
   FADH2 + 2 Fe-enterobactin → 2 Enterochelin + FAD + 2 Fe2+ + 2 H+  (cytosol)

5. Enterochelin transport (secretion periplasm) (FEENTERtex)
   Enterochelin [periplasm] + H+ [periplasm] → H+ [cytosol] + Enterochelin [extracellular space]

6. Ferroxidase (FEROpp), EC 1.16.3.1
   4 Fe2+ + 4 H+ + O2 → 4 Fe3+ + 2 H2O  (periplasm)

7. Manganese (Mn+2) transport out via proton antiport (periplasm) (MN2t3pp)
   Mn2+ [cytosol] + H+ [periplasm] → H+ [cytosol] + Mn2+ [periplasm]
   Genes: WP_091237649.1

8. Sodium proton antiporter (H:NA is 2) (periplasm) (NAt3_2pp)
   Sodium [cytosol] + 2 H+ [periplasm] → 2 H+ [cytosol] + Sodium [periplasm]
   Genes: WP_091242306.1 or WP_091250250.1

9. Sodium transport out via proton antiport (cytoplasm to periplasm) (NAt3pp)
   Sodium [cytosol] + H+ [periplasm] → H+ [cytosol] + Sodium [periplasm]
   Genes: WP_091240644.1 or WP_091240935.1 or WP_091244773.1 or WP_091245466.1 or WP_091249846.1

10. Ammonia reversible transport (periplasm) (NH4tpp)
   Ammonium [periplasm] ⇌ Ammonium [cytosol]
   Genes: none (spontaneous)

11. Nitrite transport in via proton symport, reversible (periplasm) (NO2t2rpp)
   H+ [periplasm] + Nitrite [periplasm] ⇌ H+ [cytosol] + Nitrite [cytosol]
   Genes: WP_091248555.1

12. O2 transport via diffusion (periplasm) (O2tpp)
   O2 [periplasm] ⇌ O2 [cytosol]
   Genes: none (spontaneous)

13. Phosphate reversible transport via symport (periplasm) (PIt2rpp)
   H+ [periplasm] + Phosphate [periplasm] ⇌ H+ [cytosol] + Phosphate [cytosol]
   Genes: WP_091239092.1

14. Salmochelin S4 Fe III transport via ABC system periplasm (SALCHS4FEabcpp)
   ATP [cytosol] + H2O [cytosol] + Salmochelin-S4-Fe-III [periplasm] → ADP [cytosol] + H+ [cytosol] + Phosphate [cytosol] + Salmochelin-S4-Fe-III [cytosol]
   Genes: WP_091240075.1 and WP_091240086.1 and WP_091240089.1 and WP_091244855.1

15. Salmochelin S4 Fe III reduction Fe III unloading (SALCHS4FER1)
   FADH2 + 2 Salmochelin-S4-Fe-III → FAD + 2 Fe2+ + 2 H+ + 2 Salmochelin-S4  (cytosol)

16. Salmochelin S4 transport secretion periplasm (SALCHS4tex)
   H+ [periplasm] + Salmochelin-S4 [periplasm] → H+ [cytosol] + Salmochelin-S4 [extracellular space]

17. Zinc (Zn+2) transport out via proton antiport (periplasm) (ZN2t3pp)
   Zinc [cytosol] + H+ [periplasm] → H+ [cytosol] + Zinc [periplasm]
   Genes: WP_091237649.1

18. Cadmium (Cd+2) transport out via proton antiport (periplasm) (CD2t3pp)
   Cadmium [cytosol] + H+ [periplasm] → H+ [cytosol] + Cadmium [periplasm]
   Genes: WP_091237649.1

19. Cadmium (+2) transport in via permease (no H+) (CD2tpp)
   Cadmium [periplasm] → Cadmium [cytosol]

20. Cobalt (Co+2) ABC transporter (periplasm) (COBALT2abcpp)
   ATP [cytosol] + Co2+ [cytosol] + H2O [cytosol] → ADP [cytosol] + H+ [cytosol] + Phosphate [cytosol] + Co2+ [periplasm]
   Genes: WP_091240603.1

21. Cobalt II transport via ABC system periplasm I (Cobalt2abcppI)
   ATP [cytosol] + H2O [cytosol] + Co2+ [periplasm] → ADP [cytosol] + Co2+ [cytosol] + H+ [cytosol] + Phosphate [cytosol]

22. Cobalt (Co+2) transport out via proton antiport (periplasm) (COBALT2t3pp)
   Co2+ [cytosol] + H+ [periplasm] → H+ [cytosol] + Co2+ [periplasm]
   Genes: WP_091237649.1

23. Potassium transport in via proton symport (periplasm) (Kt2pp)
   H+ [periplasm] + Potassium [periplasm] → H+ [cytosol] + Potassium [cytosol]
   Genes: WP_091237945.1 or WP_091241850.1 or WP_091249673.1

24. Potassium transport out via proton antiport (periplasm) (Kt3pp)
   Potassium [cytosol] + H+ [periplasm] → H+ [cytosol] + Potassium [periplasm]
   Genes: WP_091237945.1 or WP_091240644.1 or WP_091240935.1 or WP_091246767.1 or WP_091249846.1

25. Nickle (Ni+2) transport out via proton antiport (periplasm) (NI2t3pp)
   Nickel [cytosol] + H+ [periplasm] → H+ [cytosol] + Nickel [periplasm]
   Genes: WP_091237649.1

26. Nickel transport via ABC system (uptake, periplasm) (NI2uabcpp), EC 3.6.3.24
   ATP [cytosol] + H2O [cytosol] + Nickel [periplasm] → ADP [cytosol] + H+ [cytosol] + Nickel [cytosol] + Phosphate [cytosol]
   Genes: WP_091238232.1 and WP_091240571.1 and WP_091243912.1 and WP_091247768.1 and WP_091248078.1